A KEGG organism pathway
Organism: Silvanigrella aquatica (Prokaryotes > Bacteria > Bdellovibrionota > Silvanigrella)
Projected from a reference pathway through KEGG orthologs, so not all of it need apply to this organism.

Reactions
- O-1-Alk-1-enyl-2-acyl-sn-glycero-3-phosphoethanolamine => 1-(1-Alkenyl)-sn-glycero-3-phosphoethanolamine. O-1-Alk-1-enyl-2-acyl-sn-glycero-3-phosphoethanolamine + H2O <=> 1-(1-Alkenyl)-sn-glycero-3-phosphoethanolamine + Carboxylate (R07379, EC 3.1.1.4). Catalysed by phospholipase A1/A2: AXG55_01585, AXG55_05465.
- 1-Radyl-2-acyl-sn-glycero-3-phosphocholine => 1-Organyl-2-lyso-sn-glycero-3-phosphocholine. 1-Radyl-2-acyl-sn-glycero-3-phosphocholine + H2O <=> 1-Organyl-2-lyso-sn-glycero-3-phosphocholine + Carboxylate (R07387, EC 3.1.1.4). Catalysed by phospholipase A1/A2: AXG55_01585, AXG55_05465.
- Acylglycerone phosphate => O-Alkylglycerone phosphate. Acylglycerone phosphate + Long-chain alcohol <=> O-Alkylglycerone phosphate + Long-chain acid anion (R04311, EC 2.5.1.26). Catalysed by alkyldihydroxyacetonephosphate synthase: AXG55_02615.

This pathway is Ether lipid metabolism - Silvanigrella aquatica.
KEGG pathway saqi00565
Class: Metabolism > Lipid metabolism
